NAD metabolism in Bacteroides uniformis ERR1022412
Subsystem of AGORA2 Bacteroides uniformis ERR1022412, a genome-scale metabolic model of Bacteroides uniformis ERR1022412, version 2.01. It holds 15 reactions and 13 genes.

1. L-aspartate oxidase, EC 1.4.3.16
   L-aspartate + H2O + O2 → Hydrogen peroxide + Ammonium + Oxaloacetate  (cytosol)
   Genes: ERR1022412.contigs.RAST.CDS.1061

2. L-aspartate oxidase, EC 1.4.3.16
   L-aspartate + Fumarate → H+ + Iminoaspartate + Succinate  (cytosol)

3. quinolinate synthase, EC 4.1.99.-
   Dihydroxyacetone phosphate + Iminoaspartate → 2 H2O + phosphate + quinolinate(2-)  (cytosol)
   Genes: ERR1022412.contigs.RAST.CDS.1046

4. Nicotinate-Nucleotide Diphosphorylase (Carboxylating), EC 2.4.2.19
   2 H+ + 5-Phospho-alpha-D-ribose 1-diphosphate + quinolinate(2-) → CO2 + Nicotinate D-ribonucleotide + Diphosphate  (cytosol)
   Genes: ERR1022412.contigs.RAST.CDS.1590

5. Nicotinate-Nucleotide Adenylyltransferase, EC 2.7.7.1, 2.7.7.18
   ATP + H+ + Nicotinate D-ribonucleotide → Deamino-NAD+ + Diphosphate  (cytosol)
   Genes: ERR1022412.contigs.RAST.CDS.3627

6. NAD synthase (nh3), EC 6.3.1.5, 6.3.5.1
   ATP + Deamino-NAD+ + Ammonium → AMP + H+ + NAD+ + Diphosphate  (cytosol)
   Genes: ERR1022412.contigs.RAST.CDS.3335

7. NAD Synthase (Glutamine-Hydrolysing), EC 6.3.5.1
   ATP + Deamino-NAD+ + L-glutamine + H2O → AMP + L-glutamate + H+ + NAD+ + Diphosphate  (cytosol)
   Genes: ERR1022412.contigs.RAST.CDS.3335

8. Nicotinate-nucleotide dimethylbenzimidazole phosphoribosyltransferase, EC 2.4.2.21
   5,6-Dimethylbenzimidazole + Nicotinate D-ribonucleotide → N1-(5-Phospho-alpha-D-ribosyl)-5,6-dimethylbenzimidazole + H+ + Nicotinate  (cytosol)
   Genes: ERR1022412.contigs.RAST.CDS.2767

9. NAPRTase, EC 2.4.2.11
   H+ + Nicotinate + 5-Phospho-alpha-D-ribose 1-diphosphate → Nicotinate D-ribonucleotide + Diphosphate  (cytosol)
   Genes: ERR1022412.contigs.RAST.CDS.2755

10. Nicotinate D-Ribonucleotide Phosphohydrolase, EC 3.1.3.-, 3.1.3.5
   H2O + Nicotinate D-ribonucleotide → Nicotinate D-ribonucleoside + phosphate  (cytosol)
   Genes: ERR1022412.contigs.RAST.CDS.721 or ERR1022412.contigs.RAST.CDS.720 or ERR1022412.contigs.RAST.CDS.3076

11. nucleotide phosphatase, EC 2.4.2.1
   H+ + Nicotinate + alpha-D-Ribose 1-phosphate ⇌ Nicotinate D-ribonucleoside + phosphate  (cytosol)
   Genes: ERR1022412.contigs.RAST.CDS.3448 or ERR1022412.contigs.RAST.CDS.818

12. L-aspartate oxidase, EC 1.4.3.16
   L-aspartate + O2 → Hydrogen peroxide + H+ + Iminoaspartate  (cytosol)
   Genes: ERR1022412.contigs.RAST.CDS.1061

13. NAD Kinase, EC 2.7.1.23
   ATP + NAD+ → ADP + H+ + NADP+  (cytosol)
   Genes: ERR1022412.contigs.RAST.CDS.268

14. NAD kinase (dTTP), EC 2.7.1.23
   dTTP + NAD+ → dTDP + H+ + NADP+  (cytosol)
   Genes: ERR1022412.contigs.RAST.CDS.268

15. Purine-Nucleoside Phosphorylase, EC 2.4.2.-, 2.4.2.1
   phosphate + N-Ribosylnicotinamide ⇌ H+ + Nicotinamide + alpha-D-Ribose 1-phosphate  (cytosol)
   Genes: ERR1022412.contigs.RAST.CDS.818 or ERR1022412.contigs.RAST.CDS.3448

Genes: ERR1022412.contigs.RAST.CDS.1061, ERR1022412.contigs.RAST.CDS.268, ERR1022412.contigs.RAST.CDS.3335, ERR1022412.contigs.RAST.CDS.2755, ERR1022412.contigs.RAST.CDS.3627, ERR1022412.contigs.RAST.CDS.2767, ERR1022412.contigs.RAST.CDS.1590, ERR1022412.contigs.RAST.CDS.3448, ERR1022412.contigs.RAST.CDS.818, ERR1022412.contigs.RAST.CDS.721, ERR1022412.contigs.RAST.CDS.720, ERR1022412.contigs.RAST.CDS.3076, ERR1022412.contigs.RAST.CDS.1046